One subsystem of EMBL GEMs Roseobacter denitrificans OCh 114, a genome-scale metabolic model of Roseobacter denitrificans OCh 114: 20 reactions and 20 genes.
The model file names no subsystems; reactions are grouped by the subsystem or pathway that their identifiers have in BiGG, VMH, KEGG or MetaCyc, so a group may be only a fragment of its pathway.

1. Adenylosuccinate synthase, EC 6.3.4.4
   L-Aspartate + GTP + IMP -> N6-(1,2-Dicarboxyethyl)-AMP + GDP + 2 H+ + Phosphate  (cytosol)
   Genes: WP_044033042.1

2. Adenylsuccinate lyase, EC 4.3.2.2
   N6-(1,2-Dicarboxyethyl)-AMP <-> AMP + Fumarate  (cytosol)
   Genes: WP_011568733.1

3. Adenylosuccinate lyase, EC 4.3.2.2
   (S)-2-[5-Amino-1-(5-phospho-D-ribosyl)imidazole-4-carboxamido]succinate <-> 5-Amino-1-(5-Phospho-D-ribosyl)imidazole-4-carboxamide + Fumarate  (cytosol)
   Genes: WP_011568733.1

4. Phosphoribosylaminoimidazolecarboxamide formyltransferase, EC 2.1.2.3
   10-Formyltetrahydrofolate + 5-Amino-1-(5-Phospho-D-ribosyl)imidazole-4-carboxamide <-> 5-Formamido-1-(5-phospho-D-ribosyl)imidazole-4-carboxamide + 5,6,7,8-Tetrahydrofolate  (cytosol)
   Genes: WP_011566975.1

5. IMP cyclohydrolase, EC 3.5.4.10
   H2O + IMP <-> 5-Formamido-1-(5-phospho-D-ribosyl)imidazole-4-carboxamide  (cytosol)
   Genes: WP_011566975.1

6. Phosphoribosylglycinamide formyltransferase, EC 2.1.2.2
   10-Formyltetrahydrofolate + N1-(5-Phospho-D-ribosyl)glycinamide <-> N2-Formyl-N1-(5-phospho-D-ribosyl)glycinamide + H+ + 5,6,7,8-Tetrahydrofolate  (cytosol)
   Genes: WP_011568457.1

7. Phosphoribosylformylglycinamidine synthase, EC 6.3.5.3
   ATP + N2-Formyl-N1-(5-phospho-D-ribosyl)glycinamide + L-Glutamine + H2O -> ADP + 2-(Formamido)-N1-(5-phospho-D-ribosyl)acetamidine + L-Glutamate + H+ + Phosphate  (cytosol)
   Genes: WP_011569350.1

8. Phosphoribosylaminoimidazole synthase, EC 6.3.3.1
   ATP + 2-(Formamido)-N1-(5-phospho-D-ribosyl)acetamidine -> ADP + 5-amino-1-(5-phospho-D-ribosyl)imidazole + 2 H+ + Phosphate  (cytosol)
   Genes: WP_011568456.1

9. Fumarate dependent DHORD, EC 1.3.98.1
   (S)-Dihydroorotate + Fumarate -> Orotate + Succinate  (cytosol)

10. Orotate phosphoribosyltransferase, EC 2.4.2.10
   Orotidine 5'-phosphate + Diphosphate <-> Orotate + 5-Phospho-alpha-D-ribose 1-diphosphate  (cytosol)
   Genes: WP_011569354.1

11. Glutamine phosphoribosyldiphosphate amidotransferase, EC 2.4.2.14
   L-Glutamine + H2O + 5-Phospho-alpha-D-ribose 1-diphosphate -> L-Glutamate + Diphosphate + 5-Phospho-beta-D-ribosylamine  (cytosol)
   Genes: WP_011569364.1 or WP_011570297.1

12. Phosphoribosylglycinamide synthase, EC 6.3.4.13
   ATP + Glycine + 5-Phospho-beta-D-ribosylamine <-> ADP + N1-(5-Phospho-D-ribosyl)glycinamide + H+ + Phosphate  (cytosol)
   Genes: WP_011568154.1 or WP_011568456.1

13. Aspartate carbamoyltransferase, EC 2.1.3.2
   L-Aspartate + Carbamoyl phosphate -> N-Carbamoyl-L-aspartate + H+ + Phosphate  (cytosol)
   Genes: WP_044033201.1

14. Dihydroorotase, EC 3.5.2.3
   (S)-Dihydroorotate + H2O <-> N-Carbamoyl-L-aspartate + H+  (cytosol)
   Genes: WP_011569353.1 or WP_011569535.1 or WP_011655448.1

15. CTP synthase (glutamine), EC 6.3.4.2
   ATP + L-Glutamine + H2O + UTP -> ADP + CTP + L-Glutamate + 2 H+ + Phosphate  (cytosol)
   Genes: WP_011568133.1

16. IMP dehydrogenase, EC 1.1.1.205
   H2O + IMP + NAD+ -> H+ + NADH + Xanthosine 5'-phosphate  (cytosol)
   Genes: WP_011568869.1

17. GMP synthase, EC 6.3.5.2
   ATP + Ammonium + Xanthosine 5'-phosphate -> AMP + GMP + 2 H+ + Diphosphate  (cytosol)
   Genes: WP_011568121.1

18. GMP synthase, EC 6.3.5.2
   ATP + L-Glutamine + H2O + Xanthosine 5'-phosphate -> AMP + L-Glutamate + GMP + 2 H+ + Diphosphate  (cytosol)
   Genes: WP_011568121.1 or WP_011568925.1

19. Orotidine-5'-phosphate decarboxylase, EC 4.1.1.23
   H+ + Orotidine 5'-phosphate -> CO2 + UMP  (cytosol)
   Genes: WP_011567033.1

20. Phosphoribosylaminoimidazolesuccinocarboxamide synthase, EC 6.3.2.6
   5-amino-1-(5-phospho-D-ribosyl)imidazole-4-carboxylate + L-Aspartate + ATP -> (S)-2-[5-Amino-1-(5-phospho-D-ribosyl)imidazole-4-carboxamido]succinate + ADP + H+ + Phosphate  (cytosol)
   Genes: WP_011568465.1

Subsystem: Purine and Pyrimidine Biosynthesis